EMBL GEMs Paracoccus denitrificans PD1222: Cell Envelope Biosynthesis
Organism: Paracoccus denitrificans PD1222
113 reactions and 51 genes.
The model file names no subsystems; reactions are grouped by the subsystem or pathway that their identifiers have in BiGG, VMH, KEGG or MetaCyc, so a group may be only a fragment of its pathway.

reaction | equation | compartment | EC | gene rule | PMID
3-oxoacyl-[acyl-carrier-protein] reductase (n-C4:0) | Acetoacetyl-ACP + H+ + NADPH ⇌ (3R)-3-Hydroxyacyl-[acyl-carrier protein] + NADP+ | cytosol | 1.1.1.100 | EO213_RS08920 [WP_011746553_1] or EO213_RS10310 [WP_011746819_1] or fabG [WP_011748064_1] or phbB [WP_011748316_1] or EO213_RS17960 [WP_011749788_1] or EO213_RS23300 [WP_011751042_1] | -
3-hydroxyacyl-[acyl-carrier-protein] dehydratase (n-C4:0) | (3R)-3-Hydroxyacyl-[acyl-carrier protein] → But-2-enoyl-[acyl-carrier protein] + H2O | cytosol | 4.2.1.58 | fabA [WP_011747944_1] or WP_086000169.1 | -
Enoyl-[acyl-carrier-protein] reductase (NADH) (n-C4:0) | But-2-enoyl-[acyl-carrier protein] + H+ + NADH → Butyryl-ACP (n-C4:0ACP) + NAD+ | cytosol | 2.3.1.- | fabI [WP_011747197_1] or EO213_RS19270 [WP_011750020_1] | -
3-oxoacyl-[acyl-carrier-protein] synthase (n-C6:0) | Butyryl-ACP (n-C4:0ACP) + H+ + Malonyl-[acyl-carrier protein] → 3-Oxohexanoyl-[acyl-carrier protein] + Acyl carrier protein + CO2 | cytosol | 2.3.1.86 | EO213_RS11290 [WP_011747014_1] or fabB [WP_011747945_1] or EO213_RS02880 [WP_011748155_1] or fabF [WP_011749178_1] or EO213_RS14155 [WP_041530143_1] | -
3-oxoacyl-[acyl-carrier-protein] reductase (n-C6:0) | 3-Oxohexanoyl-[acyl-carrier protein] + H+ + NADPH ⇌ (R)-3-Hydroxyhexanoyl-[acyl-carrier protein] + NADP+ | cytosol | 2.3.1.86 | EO213_RS08920 [WP_011746553_1] or EO213_RS10310 [WP_011746819_1] or fabG [WP_011748064_1] or phbB [WP_011748316_1] or EO213_RS17960 [WP_011749788_1] or EO213_RS23300 [WP_011751042_1] | -
3-hydroxyacyl-[acyl-carrier-protein] dehydratase (n-C6:0) | (R)-3-Hydroxyhexanoyl-[acyl-carrier protein] → H2O + Trans-Hex-2-enoyl-[acyl-carrier protein] | cytosol | 4.2.1.59 | fabA [WP_011747944_1] or WP_086000169.1 | -
Enoyl-[acyl-carrier-protein] reductase (NADH) (n-C6:0) | H+ + NADH + Trans-Hex-2-enoyl-[acyl-carrier protein] → Hexanoyl-ACP (n-C6:0ACP) + NAD+ | cytosol | 2.3.1.- | fabI [WP_011747197_1] or EO213_RS19270 [WP_011750020_1] | -
3-oxoacyl-[acyl-carrier-protein] synthase (n-C8:0) | H+ + Hexanoyl-ACP (n-C6:0ACP) + Malonyl-[acyl-carrier protein] → 3-Oxooctanoyl-[acyl-carrier protein] + Acyl carrier protein + CO2 | cytosol | 2.3.1.86 | EO213_RS11290 [WP_011747014_1] or fabB [WP_011747945_1] or EO213_RS02880 [WP_011748155_1] or fabF [WP_011749178_1] or EO213_RS14155 [WP_041530143_1] | -
3-oxoacyl-[acyl-carrier-protein] reductase (n-C8:0) | 3-Oxooctanoyl-[acyl-carrier protein] + H+ + NADPH ⇌ (R)-3-Hydroxyoctanoyl-[acyl-carrier protein] + NADP+ | cytosol | 2.3.1.86 | EO213_RS08920 [WP_011746553_1] or EO213_RS10310 [WP_011746819_1] or fabG [WP_011748064_1] or phbB [WP_011748316_1] or EO213_RS17960 [WP_011749788_1] or EO213_RS23300 [WP_011751042_1] | -
3-hydroxyacyl-[acyl-carrier-protein] dehydratase (n-C8:0) | (R)-3-Hydroxyoctanoyl-[acyl-carrier protein] → H2O + Trans-Oct-2-enoyl-[acyl-carrier protein] | cytosol | 4.2.1.59 | fabA [WP_011747944_1] or WP_086000169.1 | -
Enoyl-[acyl-carrier-protein] reductase (NADH) (n-C8:0) | H+ + NADH + Trans-Oct-2-enoyl-[acyl-carrier protein] → NAD+ + Octanoyl-ACP (n-C8:0ACP) | cytosol | 2.3.1.- | fabI [WP_011747197_1] or EO213_RS19270 [WP_011750020_1] | -
3-oxoacyl-[acyl-carrier-protein] synthase (n-C10:0) | H+ + Malonyl-[acyl-carrier protein] + Octanoyl-ACP (n-C8:0ACP) → 3-Oxodecanoyl-[acyl-carrier protein] + Acyl carrier protein + CO2 | cytosol | 2.3.1.86 | EO213_RS11290 [WP_011747014_1] or fabB [WP_011747945_1] or EO213_RS02880 [WP_011748155_1] or fabF [WP_011749178_1] or EO213_RS14155 [WP_041530143_1] | -
3-oxoacyl-[acyl-carrier-protein] reductase (n-C10:0) | 3-Oxodecanoyl-[acyl-carrier protein] + H+ + NADPH ⇌ (R)-3-Hydroxydecanoyl-[acyl-carrier protein] + NADP+ | cytosol | 2.3.1.86 | EO213_RS08920 [WP_011746553_1] or EO213_RS10310 [WP_011746819_1] or fabG [WP_011748064_1] or phbB [WP_011748316_1] or EO213_RS17960 [WP_011749788_1] or EO213_RS23300 [WP_011751042_1] | -
3-hydroxyacyl-[acyl-carrier-protein] dehydratase (n-C10:0) | (R)-3-Hydroxydecanoyl-[acyl-carrier protein] → H2O + Trans-Dec-2-enoyl-[acyl-carrier protein] | cytosol | 4.2.1.59 | fabA [WP_011747944_1] or WP_086000169.1 | -
Enoyl-[acyl-carrier-protein] reductase (NADH) (n-C10:0) | H+ + NADH + Trans-Dec-2-enoyl-[acyl-carrier protein] → Decanoyl-ACP (n-C10:0ACP) + NAD+ | cytosol | 2.3.1.- | fabI [WP_011747197_1] or EO213_RS19270 [WP_011750020_1] | -
3-oxoacyl-[acyl-carrier-protein] synthase (n-C12:0) | Decanoyl-ACP (n-C10:0ACP) + H+ + Malonyl-[acyl-carrier protein] → 3-Oxododecanoyl-[acyl-carrier protein] + Acyl carrier protein + CO2 | cytosol | 2.3.1.86 | EO213_RS11290 [WP_011747014_1] or fabB [WP_011747945_1] or EO213_RS02880 [WP_011748155_1] or fabF [WP_011749178_1] or EO213_RS14155 [WP_041530143_1] | -
3-oxoacyl-[acyl-carrier-protein] reductase (n-C12:0) | 3-Oxododecanoyl-[acyl-carrier protein] + H+ + NADPH ⇌ (R)-3-Hydroxydodecanoyl-[acyl-carrier protein] + NADP+ | cytosol | 2.3.1.86 | EO213_RS08920 [WP_011746553_1] or EO213_RS10310 [WP_011746819_1] or fabG [WP_011748064_1] or phbB [WP_011748316_1] or EO213_RS17960 [WP_011749788_1] or EO213_RS23300 [WP_011751042_1] | -
3-hydroxyacyl-[acyl-carrier-protein] dehydratase (n-C12:0) | (R)-3-Hydroxydodecanoyl-[acyl-carrier protein] → H2O + Trans-Dodec-2-enoyl-[acyl-carrier protein] | cytosol | 4.2.1.59 | fabA [WP_011747944_1] or WP_086000169.1 | -
Enoyl-[acyl-carrier-protein] reductase (NADH) (n-C12:0) | H+ + NADH + Trans-Dodec-2-enoyl-[acyl-carrier protein] → Dodecanoyl-ACP (n-C12:0ACP) + NAD+ | cytosol | 2.3.1.- | fabI [WP_011747197_1] or EO213_RS19270 [WP_011750020_1] | -
3-oxoacyl-[acyl-carrier-protein] synthase (n-C14:0) | Dodecanoyl-ACP (n-C12:0ACP) + H+ + Malonyl-[acyl-carrier protein] → 3-Oxotetradecanoyl-[acyl-carrier protein] + Acyl carrier protein + CO2 | cytosol | 2.3.1.86 | EO213_RS11290 [WP_011747014_1] or fabB [WP_011747945_1] or EO213_RS02880 [WP_011748155_1] or fabF [WP_011749178_1] or EO213_RS14155 [WP_041530143_1] | -
3-oxoacyl-[acyl-carrier-protein] reductase (n-C14:0) | 3-Oxotetradecanoyl-[acyl-carrier protein] + H+ + NADPH ⇌ (R)-3-Hydroxytetradecanoyl-[acyl-carrier protein] + NADP+ | cytosol | 2.3.1.86 | EO213_RS08920 [WP_011746553_1] or EO213_RS10310 [WP_011746819_1] or fabG [WP_011748064_1] or phbB [WP_011748316_1] or EO213_RS17960 [WP_011749788_1] or EO213_RS23300 [WP_011751042_1] | -
3-hydroxyacyl-[acyl-carrier-protein] dehydratase (n-C14:0) | (R)-3-Hydroxytetradecanoyl-[acyl-carrier protein] → H2O + Trans-Tetradec-2-enoyl-[acyl-carrier protein] | cytosol | 4.2.1.59 | fabA [WP_011747944_1] or WP_086000169.1 | -
Enoyl-[acyl-carrier-protein] reductase (NADH) (n-C14:0) | H+ + NADH + Trans-Tetradec-2-enoyl-[acyl-carrier protein] → Myristoyl-ACP (n-C14:0ACP) + NAD+ | cytosol | 2.3.1.- | fabI [WP_011747197_1] or EO213_RS19270 [WP_011750020_1] | -
3-oxoacyl-[acyl-carrier-protein] synthase (n-C16:0) | H+ + Malonyl-[acyl-carrier protein] + Myristoyl-ACP (n-C14:0ACP) → 3-Oxohexadecanoyl-[acyl-carrier protein] + Acyl carrier protein + CO2 | cytosol | 2.3.1.86 | EO213_RS11290 [WP_011747014_1] or fabB [WP_011747945_1] or EO213_RS02880 [WP_011748155_1] or fabF [WP_011749178_1] or EO213_RS14155 [WP_041530143_1] | -
3-oxoacyl-[acyl-carrier-protein] reductase (n-C16:0) | 3-Oxohexadecanoyl-[acyl-carrier protein] + H+ + NADPH ⇌ R-3-hydroxypalmitoyl-[acyl-carrier protein] + NADP+ | cytosol | 2.3.1.86 | EO213_RS08920 [WP_011746553_1] or EO213_RS10310 [WP_011746819_1] or fabG [WP_011748064_1] or phbB [WP_011748316_1] or EO213_RS17960 [WP_011749788_1] or EO213_RS23300 [WP_011751042_1] | -
3-hydroxyacyl-[acyl-carrier-protein] dehydratase (n-C16:0) | R-3-hydroxypalmitoyl-[acyl-carrier protein] → H2O + Trans-Hexadec-2-enoyl-[acyl-carrier protein] | cytosol | 4.2.1.59 | fabA [WP_011747944_1] or WP_086000169.1 | -
Enoyl-[acyl-carrier-protein] reductase (NADH) (n-C16:0) | H+ + NADH + Trans-Hexadec-2-enoyl-[acyl-carrier protein] → NAD+ + Palmitoyl-ACP (n-C16:0ACP) | cytosol | 1.3.1.9 | fabI [WP_011747197_1] or EO213_RS19270 [WP_011750020_1] | -
3-oxoacyl-[acyl-carrier-protein] synthase (n-C18:0) | H+ + Malonyl-[acyl-carrier protein] + Palmitoyl-ACP (n-C16:0ACP) → 3-Oxooctadecanoyl-[acyl-carrier protein] + Acyl carrier protein + CO2 | cytosol | 2.3.1.41 | EO213_RS11290 [WP_011747014_1] or fabB [WP_011747945_1] or EO213_RS02880 [WP_011748155_1] or fabF [WP_011749178_1] or EO213_RS14155 [WP_041530143_1] | -
3-oxoacyl-[acyl-carrier-protein] reductase (n-C18:0) | 3-Oxooctadecanoyl-[acyl-carrier protein] + H+ + NADPH ⇌ (R)-3-Hydroxyoctadecanoyl-[acyl-carrier protein] + NADP+ | cytosol | 1.1.1.100 | EO213_RS08920 [WP_011746553_1] or EO213_RS10310 [WP_011746819_1] or fabG [WP_011748064_1] or phbB [WP_011748316_1] or EO213_RS17960 [WP_011749788_1] or EO213_RS23300 [WP_011751042_1] | -
3-hydroxyacyl-[acyl-carrier-protein] dehydratase (n-C18:0) | (R)-3-Hydroxyoctadecanoyl-[acyl-carrier protein] → H2O + Trans-octadec-2-enoyl-[acyl-carrier protein] | cytosol | 4.2.1.61 | fabA [WP_011747944_1] or WP_086000169.1 | -
Enoyl-[acyl-carrier-protein] reductase (NADH) (n-C18:0) | H+ + NADH + Trans-octadec-2-enoyl-[acyl-carrier protein] → NAD+ + Octadecanoyl-ACP (n-C18:0ACP) | cytosol | 1.3.1.9 | fabI [WP_011747197_1] or EO213_RS19270 [WP_011750020_1] | -
Enoyl-[acyl-carrier-protein] reductase (NADPH) (n-C18:0) | H+ + NADPH + Trans-octadec-2-enoyl-[acyl-carrier protein] → NADP+ + Octadecanoyl-ACP (n-C18:0ACP) | cytosol | 1.3.1.10 | fabI [WP_011747197_1] or EO213_RS01805 [WP_011747946_1] | -
Acyl-[acyl-carrier-protein] synthetase (n-C14:0) | Acyl carrier protein + ATP + Tetradecanoate (n-C14:0) → AMP + Myristoyl-ACP (n-C14:0ACP) + Diphosphate | cytosol | 6.2.1.20 | EO213_RS14960 [WP_011749210_1] | -
Acyl-[acyl-carrier-protein] synthetase  (n-C14:1) | Acyl carrier protein + ATP + Tetradecenoate (n-C14:1) → AMP + Diphosphate + Cis-tetradec-7-enoyl-[acyl-carrier protein] (n-C14:1) | cytosol | 6.2.1.20 | EO213_RS14960 [WP_011749210_1] | -
3-oxoacyl-[acyl-carrier-protein] synthase (n-C16:1) | H+ + Malonyl-[acyl-carrier protein] + Cis-tetradec-7-enoyl-[acyl-carrier protein] (n-C14:1) → 3-oxo-cis-palm-9-eoyl-[acyl-carrier protein] + Acyl carrier protein + CO2 | cytosol | 2.3.1.41 | EO213_RS11290 [WP_011747014_1] or fabB [WP_011747945_1] or EO213_RS02880 [WP_011748155_1] or fabF [WP_011749178_1] or EO213_RS14155 [WP_041530143_1] | -
3-oxoacyl-[acyl-carrier-protein] reductase (n-C16:1) | 3-oxo-cis-palm-9-eoyl-[acyl-carrier protein] + H+ + NADPH → (R)-3-hydroxy-cis-palm-9-eoyl-[acyl-carrier protein] + NADP+ | cytosol | 1.1.1.100 | EO213_RS08920 [WP_011746553_1] or EO213_RS10310 [WP_011746819_1] or fabG [WP_011748064_1] or phbB [WP_011748316_1] or EO213_RS17960 [WP_011749788_1] or EO213_RS23300 [WP_011751042_1] | -
3-hydroxyacyl-[acyl-carrier-protein] dehydratase (n-C16:1) | (R)-3-hydroxy-cis-palm-9-eoyl-[acyl-carrier protein] → H2O + Trans-3-cis-9-palmitoleoyl-[acyl-carrier protein] | cytosol | 4.2.1.61 | fabA [WP_011747944_1] or WP_086000169.1 | -
Enoyl-[acyl-carrier-protein] reductase (NADH) (n-C16:1) | H+ + NADH + Trans-3-cis-9-palmitoleoyl-[acyl-carrier protein] → Cis-hexadec-9-enoyl-[acyl-carrier protein] (n-C16:1) + NAD+ | cytosol | 1.3.1.9 | fabI [WP_011747197_1] or EO213_RS19270 [WP_011750020_1] | -
3-oxoacyl-[acyl-carrier-protein] synthase (n-C18:1) | H+ + Cis-hexadec-9-enoyl-[acyl-carrier protein] (n-C16:1) + Malonyl-[acyl-carrier protein] → 3-oxo-cis-vacc-11-enoyl-[acyl-carrier protein] + Acyl carrier protein + CO2 | cytosol | 2.3.1.179 | EO213_RS11290 [WP_011747014_1] or fabB [WP_011747945_1] or EO213_RS02880 [WP_011748155_1] or fabF [WP_011749178_1] or EO213_RS14155 [WP_041530143_1] | -
3-oxoacyl-[acyl-carrier-protein] reductase (n-C18:1) | 3-oxo-cis-vacc-11-enoyl-[acyl-carrier protein] + H+ + NADPH → (R)-3-hydroxy-cis-vacc-11-enoyl-[acyl-carrier protein] + NADP+ | cytosol | 1.1.1.100 | EO213_RS08920 [WP_011746553_1] or EO213_RS10310 [WP_011746819_1] or fabG [WP_011748064_1] or phbB [WP_011748316_1] or EO213_RS17960 [WP_011749788_1] or EO213_RS23300 [WP_011751042_1] | -
3-hydroxyacyl-[acyl-carrier-protein] dehydratase (n-C18:1) | (R)-3-hydroxy-cis-vacc-11-enoyl-[acyl-carrier protein] → H2O + Trans-3-cis-11-vacceoyl-[acyl-carrier protein] | cytosol | 4.2.1.61 | fabA [WP_011747944_1] or WP_086000169.1 | -
Enoyl-[acyl-carrier-protein] reductase (NADH) (n-C18:1) | H+ + NADH + Trans-3-cis-11-vacceoyl-[acyl-carrier protein] → NAD+ + Cis-octadec-11-enoyl-[acyl-carrier protein] (n-C18:1) | cytosol | 1.3.1.9 | fabI [WP_011747197_1] or EO213_RS19270 [WP_011750020_1] | -
Enoyl-[acyl-carrier-protein] reductase (NADPH) (n-C18:1) | H+ + NADPH + Trans-3-cis-11-vacceoyl-[acyl-carrier protein] → NADP+ + Cis-octadec-11-enoyl-[acyl-carrier protein] (n-C18:1) | cytosol | 1.3.1.10 | fabI [WP_011747197_1] or EO213_RS01805 [WP_011747946_1] | -
Acyl-[acyl-carrier-protein] synthetase  (n-C16:0) | Acyl carrier protein + ATP + Hexadecanoate (n-C16:0) → AMP + Palmitoyl-ACP (n-C16:0ACP) + Diphosphate | cytosol | 6.2.1.20 | EO213_RS14960 [WP_011749210_1] | -
Acyl-[acyl-carrier-protein] synthetase  (n-C16:1) | Acyl carrier protein + ATP + Hexadecenoate (n-C16:1) → AMP + Cis-hexadec-9-enoyl-[acyl-carrier protein] (n-C16:1) + Diphosphate | cytosol | - | EO213_RS14960 [WP_011749210_1] | -
Acyl-[acyl-carrier-protein] synthetase  (n-C18:1) | Acyl carrier protein + ATP + Octadecenoate (n-C18:1) → AMP + Cis-octadec-11-enoyl-[acyl-carrier protein] (n-C18:1) + Diphosphate | cytosol | - | EO213_RS14960 [WP_011749210_1] | -
Acyl-[acyl-carrier-protein] synthetase  (n-C18:0) | Acyl carrier protein + ATP + Octadecanoate (n-C18:0) → AMP + Octadecanoyl-ACP (n-C18:0ACP) + Diphosphate | cytosol | 6.2.1.20 | EO213_RS14960 [WP_011749210_1] | -
Acyl-[acyl-carrier-protein] synthetase  (n-C12:0) | Acyl carrier protein + ATP + Dodecanoate (n-C12:0) → AMP + Dodecanoyl-ACP (n-C12:0ACP) + Diphosphate | cytosol | 6.2.1. | EO213_RS14960 [WP_011749210_1] | -
Acyl-[acyl-carrier-protein] synthetase  (n-C8:0) | Acyl carrier protein + ATP + Octanoate (n-C8:0) → AMP + Octanoyl-ACP (n-C8:0ACP) + Diphosphate | cytosol | 6.2.1. | EO213_RS14960 [WP_011749210_1] | -
Enoyl-[acyl-carrier-protein] reductase (NADPH) (n-C16:1) | H+ + NADPH + Trans-3-cis-9-palmitoleoyl-[acyl-carrier protein] → Cis-hexadec-9-enoyl-[acyl-carrier protein] (n-C16:1) + NADP+ | cytosol | 1.3.1.10 | fabI [WP_011747197_1] or EO213_RS01805 [WP_011747946_1] | -
Enoyl-[acyl-carrier-protein] reductase (NADPH) (n-C16:0) | H+ + NADPH + Trans-Hexadec-2-enoyl-[acyl-carrier protein] → NADP+ + Palmitoyl-ACP (n-C16:0ACP) | cytosol | 1.3.1.10 | fabI [WP_011747197_1] or EO213_RS01805 [WP_011747946_1] | -
Enoyl-[acyl-carrier-protein] reductase (NADPH) (n-C14:0) | H+ + NADPH + Trans-Tetradec-2-enoyl-[acyl-carrier protein] → Myristoyl-ACP (n-C14:0ACP) + NADP+ | cytosol | 2.3.1.86 | fabI [WP_011747197_1] or EO213_RS01805 [WP_011747946_1] | -
Enoyl-[acyl-carrier-protein] reductase (NADPH) (n-C12:0) | H+ + NADPH + Trans-Dodec-2-enoyl-[acyl-carrier protein] → Dodecanoyl-ACP (n-C12:0ACP) + NADP+ | cytosol | 2.3.1.86 | fabI [WP_011747197_1] or EO213_RS01805 [WP_011747946_1] | -
Enoyl-[acyl-carrier-protein] reductase (NADPH) (n-C10:0) | H+ + NADPH + Trans-Dec-2-enoyl-[acyl-carrier protein] → Decanoyl-ACP (n-C10:0ACP) + NADP+ | cytosol | 2.3.1.86 | fabI [WP_011747197_1] or EO213_RS01805 [WP_011747946_1] | -
Trans-2-decenoyl-ACP isomerase | Trans-Dec-2-enoyl-[acyl-carrier protein] ⇌ Cis-dec-3-enoyl-[acyl-carrier protein] (n-C10:1) | cytosol | - | fabA [WP_011747944_1] or WP_086000169.1 | -
3-oxoacyl-[acyl-carrier-protein] synthase (n-C12:1) | Cis-dec-3-enoyl-[acyl-carrier protein] (n-C10:1) + H+ + Malonyl-[acyl-carrier protein] → 3-oxo-cis-dodec-5-enoyl-[acyl-carrier protein] + Acyl carrier protein + CO2 | cytosol | 2.3.1.41 | EO213_RS11290 [WP_011747014_1] or fabB [WP_011747945_1] or EO213_RS02880 [WP_011748155_1] or fabF [WP_011749178_1] or EO213_RS14155 [WP_041530143_1] | -
3-oxoacyl-[acyl-carrier-protein] reductase (n-C12:1) | 3-oxo-cis-dodec-5-enoyl-[acyl-carrier protein] + H+ + NADPH → (R)-3-hydroxy-cis-dodec-5-enoyl-[acyl-carrier protein] + NADP+ | cytosol | 1.1.1.100 | EO213_RS08920 [WP_011746553_1] or EO213_RS10310 [WP_011746819_1] or fabG [WP_011748064_1] or phbB [WP_011748316_1] or EO213_RS17960 [WP_011749788_1] or EO213_RS23300 [WP_011751042_1] | -
3-hydroxyacyl-[acyl-carrier-protein] dehydratase (n-C12:1) | (R)-3-hydroxy-cis-dodec-5-enoyl-[acyl-carrier protein] → H2O + Trans-3-cis-5-dodecenoyl-[acyl-carrier protein] | cytosol | 4.2.1.61 | fabA [WP_011747944_1] or WP_086000169.1 | -
Enoyl-[acyl-carrier-protein] reductase (NADH) (n-C12:1) | H+ + NADH + Trans-3-cis-5-dodecenoyl-[acyl-carrier protein] → Cis-dodec-5-enoyl-[acyl-carrier protein] (n-C12:1) + NAD+ | cytosol | 1.3.1.9 | fabI [WP_011747197_1] or EO213_RS19270 [WP_011750020_1] | -
3-oxoacyl-[acyl-carrier-protein] synthase (n-C14:1) | Cis-dodec-5-enoyl-[acyl-carrier protein] (n-C12:1) + H+ + Malonyl-[acyl-carrier protein] → 3-oxo-cis-myristol-7-eoyl-[acyl-carrier protein] + Acyl carrier protein + CO2 | cytosol | 2.3.1.41 | EO213_RS11290 [WP_011747014_1] or fabB [WP_011747945_1] or EO213_RS02880 [WP_011748155_1] or fabF [WP_011749178_1] or EO213_RS14155 [WP_041530143_1] | -
3-oxoacyl-[acyl-carrier-protein] reductase (n-C14:1) | 3-oxo-cis-myristol-7-eoyl-[acyl-carrier protein] + H+ + NADPH → (R)-3-hydroxy-cis-myristol-7-eoyl-[acyl-carrier protein] + NADP+ | cytosol | 1.1.1.100 | EO213_RS08920 [WP_011746553_1] or EO213_RS10310 [WP_011746819_1] or fabG [WP_011748064_1] or phbB [WP_011748316_1] or EO213_RS17960 [WP_011749788_1] or EO213_RS23300 [WP_011751042_1] | -
3-hydroxyacyl-[acyl-carrier-protein] dehydratase (n-C14:1) | (R)-3-hydroxy-cis-myristol-7-eoyl-[acyl-carrier protein] → H2O + Trans-3-cis-7-myristoleoyl-[acyl-carrier protein] | cytosol | 4.2.1.61 | fabA [WP_011747944_1] or WP_086000169.1 | -
Enoyl-[acyl-carrier-protein] reductase (NADH) (n-C14:1) | H+ + NADH + Trans-3-cis-7-myristoleoyl-[acyl-carrier protein] → NAD+ + Cis-tetradec-7-enoyl-[acyl-carrier protein] (n-C14:1) | cytosol | 1.3.1.9 | fabI [WP_011747197_1] or EO213_RS19270 [WP_011750020_1] | -
Enoyl-[acyl-carrier-protein] reductase (NADPH) (n-C14:1) | H+ + NADPH + Trans-3-cis-7-myristoleoyl-[acyl-carrier protein] → NADP+ + Cis-tetradec-7-enoyl-[acyl-carrier protein] (n-C14:1) | cytosol | 1.3.1.10 | fabI [WP_011747197_1] or EO213_RS01805 [WP_011747946_1] | -
Enoyl-[acyl-carrier-protein] reductase (NADPH) (n-C12:1) | H+ + NADPH + Trans-3-cis-5-dodecenoyl-[acyl-carrier protein] → Cis-dodec-5-enoyl-[acyl-carrier protein] (n-C12:1) + NADP+ | cytosol | 1.3.1.10 | fabI [WP_011747197_1] or EO213_RS01805 [WP_011747946_1] | -
Enoyl-[acyl-carrier-protein] reductase (NADPH) (n-C8:0) | H+ + NADPH + Trans-Oct-2-enoyl-[acyl-carrier protein] → NADP+ + Octanoyl-ACP (n-C8:0ACP) | cytosol | 2.3.1.86 | fabI [WP_011747197_1] or EO213_RS01805 [WP_011747946_1] | -
Enoyl-[acyl-carrier-protein] reductase (NADPH) (n-C6:0) | H+ + NADPH + Trans-Hex-2-enoyl-[acyl-carrier protein] → Hexanoyl-ACP (n-C6:0ACP) + NADP+ | cytosol | 2.3.1.86 | fabI [WP_011747197_1] or EO213_RS01805 [WP_011747946_1] | -
Enoyl-[acyl-carrier-protein] reductase (NADPH) (n-C4:0) | But-2-enoyl-[acyl-carrier protein] + H+ + NADPH → Butyryl-ACP (n-C4:0ACP) + NADP+ | cytosol | 2.3.1.86 | fabI [WP_011747197_1] or EO213_RS01805 [WP_011747946_1] | -
D-alanine-D-alanine ligase (reversible) | 2 D-Alanine + ATP ⇌ ADP + D-Alanyl-D-alanine + H+ + Phosphate | cytosol | 6.3.2.4 | WP_011747527.1 | -
UDP-N-acetylmuramoyl-L-alanyl-D-glutamyl-meso-2,6-diaminopimeloyl-D-alanyl-D-alanine synthetase | D-Alanyl-D-alanine + ATP + UDP-N-acetylmuramoyl-L-alanyl-D-gamma-glutamyl-meso-2,6-diaminopimelate → ADP + H+ + Phosphate + UDP-N-acetylmuramoyl-L-alanyl-D-glutamyl-meso-2,6-diaminopimeloyl-D-alanyl-D-alanine | cytosol | 6.3.2.10 | EO213_RS10885 [WP_011746932_1] or EO213_RS05710 [WP_011748688_1] | -
Phospho-N-acetylmuramoyl-pentapeptide-transferase (meso-2,6-diaminopimelate) | Undecaprenyl phosphate + UDP-N-acetylmuramoyl-L-alanyl-D-glutamyl-meso-2,6-diaminopimeloyl-D-alanyl-D-alanine → Undecaprenyl-diphospho-N-acetylmuramoyl-L-alanyl-D-glutamyl-meso-2,6-diaminopimeloyl-D-alanyl-D-alanine + UMP | cytosol | 2.7.8.13 | mraY [WP_011746933_1] | -
UDP-N-acetylglucosamine-N-acetylmuramyl-(pentapeptide)pyrophosphoryl-undecaprenol N-acetylglucosamine transferase | UDP-N-acetyl-D-glucosamine + Undecaprenyl-diphospho-N-acetylmuramoyl-L-alanyl-D-glutamyl-meso-2,6-diaminopimeloyl-D-alanyl-D-alanine → H+ + Undecaprenyl-diphospho-N-acetylmuramoyl-(N-acetylglucosamine)-L-ala-D-glu-meso-2,6-diaminopimeloyl-D-ala-D-ala + UDP | cytosol | 2.4.1.227 | EO213_RS22860 [WP_011750720_1] | -
Ethanolamine ammonia-lyase | Ethanolamine → Acetaldehyde + Ammonium | cytosol | 4.3.1.7 | - | -
Fatty-acid-CoA ligase (decanoate transport via vectoral Co-A coupling) | ATP [cytosol] + CoA [cytosol] + Decanoate (n-C10:0) [periplasm] + H+ [periplasm] → AMP [cytosol] + Decanoyl-CoA (n-C10:0CoA) [cytosol] + H+ [cytosol] + Diphosphate [cytosol] | several | - | EO213_RS13490 [WP_011747436_1] or EO213_RS03685 [WP_011748294_1] or EO213_RS23290 [WP_011751040_1] or EO213_RS14825 [WP_041530319_1] | -
Fatty-acid-CoA ligase (dodecanoate transport via vectoral Co-A coupling) | ATP [cytosol] + CoA [cytosol] + Dodecanoate (n-C12:0) [periplasm] + H+ [periplasm] → AMP [cytosol] + Dodecanoyl-CoA (n-C12:0CoA) [cytosol] + H+ [cytosol] + Diphosphate [cytosol] | several | - | EO213_RS13490 [WP_011747436_1] or EO213_RS03685 [WP_011748294_1] or EO213_RS23290 [WP_011751040_1] or EO213_RS14825 [WP_041530319_1] | -
Fatty-acid-CoA ligase (tetradecanoate transport via vectoral Co-A coupling) | ATP [cytosol] + CoA [cytosol] + H+ [periplasm] + Tetradecanoate (n-C14:0) [periplasm] → AMP [cytosol] + H+ [cytosol] + Diphosphate [cytosol] + Tetradecanoyl-CoA (n-C14:0CoA) [cytosol] | several | - | EO213_RS13490 [WP_011747436_1] or EO213_RS03685 [WP_011748294_1] or EO213_RS23290 [WP_011751040_1] or EO213_RS14825 [WP_041530319_1] | -
Fatty-acid-CoA thioesterase (tetradecanoate) | H2O + Tetradecanoyl-CoA (n-C14:0CoA) → CoA + H+ + Tetradecanoate (n-C14:0) | cytosol | 3.1.2.2 | EO213_RS01270 [WP_011747671_1] | -
Fatty-acid-CoA ligase (tetradecenoate transport via vectoral Co-A coupling) | ATP [cytosol] + CoA [cytosol] + H+ [periplasm] + Tetradecenoate (n-C14:1) [periplasm] → AMP [cytosol] + H+ [cytosol] + Diphosphate [cytosol] + Tetradecenoyl-CoA (n-C14:1CoA) [cytosol] | several | - | EO213_RS13490 [WP_011747436_1] or EO213_RS23290 [WP_011751040_1] | -
Fatty-acid-CoA ligase (hexadecanoate transport via vectoral Co-A coupling) | ATP [cytosol] + CoA [cytosol] + H+ [periplasm] + Hexadecanoate (n-C16:0) [periplasm] → AMP [cytosol] + H+ [cytosol] + Palmitoyl-CoA (n-C16:0CoA) [cytosol] + Diphosphate [cytosol] | several | - | EO213_RS13490 [WP_011747436_1] or EO213_RS03685 [WP_011748294_1] or EO213_RS23290 [WP_011751040_1] or EO213_RS14825 [WP_041530319_1] | -
Fatty-acid-CoA thioesterase (hexadecanoate) | H2O + Palmitoyl-CoA (n-C16:0CoA) → CoA + H+ + Hexadecanoate (n-C16:0) | cytosol | 3.1.2.22 | EO213_RS01270 [WP_011747671_1] | -
Fatty-acid-CoA ligase (hexadecenoate transport via vectoral Co-A coupling) | ATP [cytosol] + CoA [cytosol] + H+ [periplasm] + Hexadecenoate (n-C16:1) [periplasm] → AMP [cytosol] + H+ [cytosol] + Hexadecenoyl-CoA (n-C16:1CoA) [cytosol] + Diphosphate [cytosol] | several | - | EO213_RS13490 [WP_011747436_1] or EO213_RS23290 [WP_011751040_1] | -
Fatty-acid-CoA thioesterase (hexadecenoate) | H2O + Hexadecenoyl-CoA (n-C16:1CoA) → CoA + H+ + Hexadecenoate (n-C16:1) | cytosol | - | EO213_RS01270 [WP_011747671_1] | -
Fatty-acid-CoA ligase (octadecanoate transport via vectoral Co-A coupling) | ATP [cytosol] + CoA [cytosol] + H+ [periplasm] + Octadecanoate (n-C18:0) [periplasm] → AMP [cytosol] + H+ [cytosol] + Diphosphate [cytosol] + Stearoyl-CoA (n-C18:0CoA) [cytosol] | several | - | EO213_RS13490 [WP_011747436_1] or EO213_RS23290 [WP_011751040_1] | -
Fatty-acid-CoA ligase (octadecenoate transport via vectoral Co-A coupling) | ATP [cytosol] + CoA [cytosol] + H+ [periplasm] + Octadecenoate (n-C18:1) [periplasm] → AMP [cytosol] + H+ [cytosol] + Octadecenoyl-CoA (n-C18:1CoA) [cytosol] + Diphosphate [cytosol] | several | - | EO213_RS13490 [WP_011747436_1] or EO213_RS23290 [WP_011751040_1] | -
Fatty-acid-CoA thioesterase (octadecenoate) | H2O + Octadecenoyl-CoA (n-C18:1CoA) → CoA + H+ + Octadecenoate (n-C18:1) | cytosol | - | - | -
Fatty-acid-CoA ligase (hexanoate transport via vectoral Co-A coupling) | ATP [cytosol] + CoA [cytosol] + H+ [periplasm] + Hexanoate (n-C6:0) [periplasm] → AMP [cytosol] + H+ [cytosol] + Hexanoyl-CoA (n-C6:0CoA) [cytosol] + Diphosphate [cytosol] | several | - | EO213_RS13490 [WP_011747436_1] or EO213_RS03685 [WP_011748294_1] or EO213_RS23290 [WP_011751040_1] or EO213_RS14825 [WP_041530319_1] | -
Fatty-acid-CoA ligase (octanoate transport via vectoral Co-A coupling) | ATP [cytosol] + CoA [cytosol] + H+ [periplasm] + Octanoate (n-C8:0) [periplasm] → AMP [cytosol] + H+ [cytosol] + Octanoyl-CoA (n-C8:0CoA) [cytosol] + Diphosphate [cytosol] | several | - | EO213_RS13490 [WP_011747436_1] or EO213_RS03685 [WP_011748294_1] or EO213_RS23290 [WP_011751040_1] or EO213_RS14825 [WP_041530319_1] | -
Fatty-acid-CoA thioesterase (octanoate) | H2O + Octanoyl-CoA (n-C8:0CoA) → CoA + H+ + Octanoate (n-C8:0) | cytosol | - | - | -
Glucosamine-1-phosphate N-acetyltransferase | Acetyl-CoA + D-Glucosamine 1-phosphate → N-Acetyl-D-glucosamine 1-phosphate + CoA + H+ | cytosol | 2.3.1.157 | glmU [WP_011746963_1] | -
UDP-N-acetylglucosamine diphosphorylase | N-Acetyl-D-glucosamine 1-phosphate + H+ + UTP → Diphosphate + UDP-N-acetyl-D-glucosamine | cytosol | 2.7.7.23 | glmU [WP_011746963_1] | -
UDP-N-acetylglucosamine:undecaprenylphosphate N-acetylglucosamine -1-phosphate transferase | UDP-N-acetyl-D-glucosamine + Undecaprenyl phosphate → UMP + Undecaprenyl diphospho N-acetyl-glucosamine | cytosol | - | - | -
UDP-N-acetylglucosamine 1-carboxyvinyltransferase | Phosphoenolpyruvate + UDP-N-acetyl-D-glucosamine → Phosphate + UDP-N-acetyl-3-O-(1-carboxyvinyl)-D-glucosamine | cytosol | 2.5.1.7 | murA [WP_011748250_1] | -
UDP-N-acetylenolpyruvoylglucosamine reductase | H+ + NADPH + UDP-N-acetyl-3-O-(1-carboxyvinyl)-D-glucosamine → NADP+ + UDP-N-acetylmuramate | cytosol | 1.3.1.98 | murB [WP_011750716_1] | -
UDP-N-acetylmuramoyl-L-alanine synthetase | L-Alanine + ATP + UDP-N-acetylmuramate → ADP + H+ + Phosphate + UDP-N-acetylmuramoyl-L-alanine | cytosol | 6.3.2.8 | murC [WP_011750719_1] | -
UDP-N-acetylmuramoyl-L-alanyl-D-glutamate synthetase | ATP + D-Glutamate + UDP-N-acetylmuramoyl-L-alanine → ADP + H+ + Phosphate + UDP-N-acetylmuramoyl-L-alanyl-D-glutamate | cytosol | 6.3.2.9 | murD [WP_011746934_1] | -
UDP-N-acetylmuramoyl-L-alanyl-D-glutamyl-meso-2,6-diaminopimelate synthetase | Meso-2,6-Diaminoheptanedioate + ATP + UDP-N-acetylmuramoyl-L-alanyl-D-glutamate → ADP + H+ + Phosphate + UDP-N-acetylmuramoyl-L-alanyl-D-gamma-glutamyl-meso-2,6-diaminopimelate | cytosol | 6.3.2.13 | EO213_RS10880 [WP_011746931_1] | -
Glucose-1-phosphate thymidylyltransferase | DTTP + D-Glucose 1-phosphate + H+ → DTDPglucose + Diphosphate | cytosol | 2.7.7.24 | rfbA [WP_011748406_1] | -
DTDPglucose 4,6-dehydratase | DTDPglucose → DTDP-4-dehydro-6-deoxy-D-glucose + H2O | cytosol | 4.2.1.46 | pseB [WP_011746443_1] or EO213_RS11295 [WP_011747015_1] or rfbB [WP_011748408_1] or EO213_RS24350 [WP_011751255_1] | -
DTDP-4-dehydrorhamnose 3,5-epimerase | DTDP-4-dehydro-6-deoxy-D-glucose → DTDP-4-dehydro-6-deoxy-L-mannose | cytosol | 5.1.3.13 | rfbC [WP_011748409_1] | -
DTDP-4-dehydrorhamnose reductase | DTDP-4-dehydro-6-deoxy-L-mannose + H+ + NADPH → DTDP-L-rhamnose + NADP+ | cytosol | 1.1.1.133 | rfbD [WP_011748407_1] | -
UTP-glucose-1-phosphate uridylyltransferase (irreversible) | D-Glucose 1-phosphate + H+ + UTP → Diphosphate + UDPglucose | cytosol | 2.7.7.9 | EO213_RS05150 [WP_011748581_1] | -
UDPglucose 6-dehydrogenase | H2O + 2 NAD+ + UDPglucose → 3 H+ + 2 NADH + UDP-D-glucuronate | cytosol | 1.1.1.22 | - | -
Glutamine-fructose-6-phosphate transaminase | D-Fructose 6-phosphate + L-Glutamine → D-Glucosamine 6-phosphate + L-Glutamate | cytosol | 2.6.1.16 | glmS [WP_011746964_1] or EO213_RS06055 [WP_011748756_1] | -
Phosphoglucosamine mutase | D-Glucosamine 1-phosphate ⇌ D-Glucosamine 6-phosphate | cytosol | 5.4.2.10 | glmM [WP_011746890_1] | -
Glutamate racemase | D-Glutamate ⇌ L-Glutamate | cytosol | 5.1.1.3 | EO213_RS20220 [WP_011750207_1] | -
Myo-inositol 1-phosphatase | H2O + 1D-myo-Inositol 1-phosphate → Myo-Inositol + Phosphate | cytosol | 3.1.3.25 | EO213_RS11480 [WP_011747052_1] or EO213_RS25475 [WP_011750872_1] or EO213_RS23750 [WP_011751132_1] | -
Undecaprenyl-diphosphatase | H2O + Undecaprenyl diphosphate → H+ + Phosphate + Undecaprenyl phosphate | cytosol | - | EO213_RS10390 [WP_011746836_1] | -
Undecaprenyl phosphate 4-amino-4-deoxy L-arabinose synthase | Undecaprenyl phosphate + Uridine 5''-diphospho-{beta}-4-deoxy-4-amino-L-arabinose → Undecaprenyl phosphate-4-amino-4-deoxy-L-arabinose + UDP | cytosol | - | - | -
Undecaprenyl-diphosphatase (periplasm) | H2O + Undecaprenyl diphosphate → H+ + Phosphate + Undecaprenyl phosphate | periplasm | - | - | -
UDPgalactopyranose mutase | UDPgalactose → UDP-D-galacto-1,4-furanose | cytosol | 5.4.99.9 | EO213_RS24375 [WP_011751261_1] | -
GDP-mannose mannosyl hydrolase | GDP-D-mannose + H2O → GDP + H+ + D-Mannose | cytosol | - | - | -
GDP-mannose phyrophosphatase | GDP-D-mannose + H2O → GMP + 2 H+ + D-Mannose 1-phosphate | cytosol | 3.6.1.21 | - | -
Mannose-1-phosphate guanylyltransferase (GDP) | GDP + H+ + D-Mannose 1-phosphate → GDP-D-mannose + Phosphate | cytosol | 2.7.7.22 | EO213_RS20560 [WP_011750272_1] | -